Organism: Methanolobus tindarius DSM 2278. Proteins placed by automatic annotation (unreviewed entries).

Sub-pathway: 4-methyl-5-(2-phosphoethyl)-thiazole from 5-(2-hydroxyethyl)-4-methylthiazole
Step 1 of 1: hydroxyethylthiazole kinase (EC 2.7.1.50). Genes: thiM (MettiDRAFT_0580, W9DU21)
  5-(2-hydroxyethyl)-4-methylthiazole + ATP = 4-methyl-5-(2-phosphooxyethyl)-thiazole + ADP + H(+) [RHEA:24212]

Sub-pathway: thiamine phosphate from 4-amino-2-methyl-5-diphosphomethylpyrimidine and 4-methyl-5-(2-phosphoethyl)-thiazole
Step 1 of 1: thiamine phosphate synthase (EC 2.5.1.3). Genes: thiE (MettiDRAFT_0579, W9DUS5)
  4-methyl-5-(2-phosphooxyethyl)-thiazole + 4-amino-2-methyl-5-(diphosphooxymethyl)pyrimidine + H(+) = thiamine phosphate + diphosphate [RHEA:22328]
  2-(2-carboxy-4-methylthiazol-5-yl)ethyl phosphate + 4-amino-2-methyl-5-(diphosphooxymethyl)pyrimidine + 2 H(+) = thiamine phosphate + CO2 + diphosphate [RHEA:47848]
  2-[(2R,5Z)-2-carboxy-4-methylthiazol-5(2H)-ylidene]ethyl phosphate + 4-amino-2-methyl-5-(diphosphooxymethyl)pyrimidine + 2 H(+) = thiamine phosphate + CO2 + diphosphate [RHEA:47844]

Sub-pathway: thiamine diphosphate from thiamine phosphate
Step 1 of 1: thiamine-phosphate kinase (EC 2.7.4.16). Genes: thiL (MettiDRAFT_0992, W9DQG7)
  thiamine phosphate + ATP = thiamine diphosphate + ADP [RHEA:15913]

Not placed at a step:
Member: tRNA uracil 4-sulfurtransferase (EC 2.8.1.4). Genes: thiI (MettiDRAFT_0851, W9DUR3)
  [ThiI sulfur-carrier protein]-S-sulfanyl-L-cysteine + a uridine in tRNA + 2 reduced [2Fe-2S]-[ferredoxin] + ATP + H(+) = [ThiI sulfur-carrier protein]-L-cysteine + a 4-thiouridine in tRNA + 2 oxidized [2Fe-2S]-[ferredoxin] + AMP + diphosphate [RHEA:24176]
  [ThiS sulfur-carrier protein]-C-terminal Gly-Gly-AMP + S-sulfanyl-L-cysteinyl-[cysteine desulfurase] + AH2 = [ThiS sulfur-carrier protein]-C-terminal-Gly-aminoethanethioate + L-cysteinyl-[cysteine desulfurase] + A + AMP + 2 H(+) [RHEA:43340]
Member: phosphomethylpyrimidine synthase (EC 4.1.99.17). Genes: thiC (MettiDRAFT_1752, W9DPL8), thiC (MettiDRAFT_2568, W9DTZ2)
  5-amino-1-(5-phospho-beta-D-ribosyl)imidazole + S-adenosyl-L-methionine = 4-amino-2-methyl-5-(phosphooxymethyl)pyrimidine + CO + 5'-deoxyadenosine + formate + L-methionine + 3 H(+) [RHEA:24840]
Member: sulfide-dependent adenosine diphosphate thiazole synthase (EC 2.4.2.59). Genes: thi4 (MettiDRAFT_0455, W9DUI2)
  hydrogen sulfide + glycine + NAD(+) = ADP-5-ethyl-4-methylthiazole-2-carboxylate + nicotinamide + 3 H2O + H(+) [RHEA:55704]

Pathway: thiamine diphosphate biosynthesis (cofactor biosynthesis) in Methanolobus tindarius DSM 2278.
